A KEGG organism pathway
Organism: Methanocaldococcus bathoardescens (Prokaryotes > Archaea > Methanobacteriota > Methanocaldococcus)
Projected from a reference pathway through KEGG orthologs, so not all of it need apply to this organism.

Reactions:
* Phosphatidylserine => Phosphatidylethanolamine. Phosphatidylserine <=> Phosphatidylethanolamine + CO2 (R02055, EC 4.1.1.65). Catalysed by phosphatidylserine decarboxylase: JH146_1085.
* Glycerone phosphate => sn-Glycerol 1-phosphate. sn-Glycerol 1-phosphate + NAD+ <=> Glycerone phosphate + NADH + H+ (R05679, EC 1.1.1.261). Catalysed by glycerol-1-phosphate dehydrogenase [NAD(P)+]: JH146_1186.
* sn-Glycerol 1-phosphate => 3-(O-Geranylgeranyl)-sn-glycerol 1-phosphate. Geranylgeranyl diphosphate + sn-Glycerol 1-phosphate <=> Diphosphate + 3-(O-Geranylgeranyl)-sn-glycerol 1-phosphate (R04158, EC 2.5.1.41). Catalysed by phosphoglycerol geranylgeranyltransferase: JH146_0475.
* 3-(O-Geranylgeranyl)-sn-glycerol 1-phosphate => 2,3-Bis-(O-geranylgeranyl)-sn-glycerol 1-phosphate. Geranylgeranyl diphosphate + 3-(O-Geranylgeranyl)-sn-glycerol 1-phosphate <=> Diphosphate + 2,3-Bis-(O-geranylgeranyl)-sn-glycerol 1-phosphate (R04520, EC 2.5.1.42). Catalysed by geranylgeranylglycerol-phosphate geranylgeranyltransferase: JH146_0231.
* 2,3-Bis-(O-geranylgeranyl)-sn-glycerol 1-phosphate => CDP-2,3-bis-(O-geranylgeranyl)-sn-glycerol. CTP + 2,3-Bis-(O-geranylgeranyl)-sn-glycerol 1-phosphate <=> Diphosphate + CDP-2,3-bis-(O-geranylgeranyl)-sn-glycerol (R08966, EC 2.7.7.67). Catalysed by CDP-2,3-bis-(O-geranylgeranyl)-sn-glycerol synthase: JH146_0423.
* CDP-2,3-bis-(O-geranylgeranyl)-sn-glycerol => 2,3-Bis-(O-geranylgeranyl)-sn-glycero-1-phospho-L-serine. CDP-2,3-bis-(O-geranylgeranyl)-sn-glycerol + L-Serine <=> CMP + 2,3-Bis-(O-geranylgeranyl)-sn-glycero-1-phospho-L-serine (R10255, EC 2.7.8.38). Catalysed by archaetidylserine synthase: JH146_0624.
* 2,3-Bis-(O-geranylgeranyl)-sn-glycerol 1-phosphate => 2,3-Bis-(O-phytanyl)-sn-glycerol 1-phosphate. 2,3-Bis-(O-phytanyl)-sn-glycerol 1-phosphate + 8 NAD+ <=> 2,3-Bis-(O-geranylgeranyl)-sn-glycerol 1-phosphate + 8 NADH + 8 H+ (R10325, EC 1.3.1.101). Catalysed by digeranylgeranylglycerophospholipid reductase: JH146_0202.
* 2,3-Bis-(O-geranylgeranyl)-sn-glycerol 1-phosphate => 2,3-Bis-(O-phytanyl)-sn-glycerol 1-phosphate. 2,3-Bis-(O-phytanyl)-sn-glycerol 1-phosphate + 8 NADP+ <=> 2,3-Bis-(O-geranylgeranyl)-sn-glycerol 1-phosphate + 8 NADPH + 8 H+ (R10326, EC 1.3.1.101). Catalysed by digeranylgeranylglycerophospholipid reductase: JH146_0202.
* 2,3-Bis-(O-geranylgeranyl)-sn-glycerol 1-phosphate => 2,3-Bis-(O-phytanyl)-sn-glycerol 1-phosphate. 2,3-Bis-(O-phytanyl)-sn-glycerol 1-phosphate + Acceptor <=> 2,3-Bis-(O-geranylgeranyl)-sn-glycerol 1-phosphate + Reduced acceptor (R10331, EC 1.3.7.11). Catalysed by digeranylgeranylglycerophospholipid reductase: JH146_0202.
* Glycerone phosphate => sn-Glycerol 1-phosphate. sn-Glycerol 1-phosphate + NADP+ <=> Glycerone phosphate + NADPH + H+ (R05680, EC 1.1.1.261). Catalysed by glycerol-1-phosphate dehydrogenase [NAD(P)+]: JH146_1186.

Name of this pathway: Glycerophospholipid metabolism - Methanocaldococcus bathoardescens
KEGG pathway mjh00564
Class: Metabolism > Lipid metabolism
